Redox homeostasis > ascorbate-based redox regulation > ascorbate peroxidase (APX)
Elaeis guineensis, MapMan bin assignment (PLAZA 5.0)

Identifier: 10.5.1
Parent bin: Redox homeostasis > ascorbate-based redox regulation

Genes assigned to this bin (10):
p5.00_sc00003_p0142, p5.00_sc00012_p0209, p5.00_sc00014_p0074, p5.00_sc00045_p0131, p5.00_sc00075_p0100, p5.00_sc00121_p0088, p5.00_sc00147_p0029, p5.00_sc00165_p0028, p5.00_sc00406_p0011, p5.00_sc00450_p0003
